IMP biosynthesis via salvage pathway in Triticum aestivum

Class: Purine metabolism. Proteins placed by automatic annotation (unreviewed entries).

Sub-pathway: IMP from AMP
Step 1 of 1: AMP deaminase (EC 3.5.4.6). Genes: LOC123187339 (A0A3B6AR54), LOC123043531 (A0A3B6BZK6), LOC123051393 (A0A3B6D6Y6)
  AMP + H2O + H(+) = IMP + NH4(+) [RHEA:14777]

Sub-pathway: IMP from hypoxanthine
Step 1 of 1: hypoxanthine phosphoribosyltransferase (EC 2.4.2.8). Genes: LOC123040878 (A0A3B5XWY3), LOC100037608 (A0A3B5YVK4), LOC123180716 (A0A3B5ZSJ6)
  IMP + diphosphate = hypoxanthine + 5-phospho-alpha-D-ribose 1-diphosphate [RHEA:17973]

Not placed at a step:
Other members. Genes: LOC123052783 (A0A3B5Y0Z2), LOC123129105 (A0A3B5YY88), LOC123181730 (A0A3B5ZVC8), LOC123187339 (A0A3B6ASL1), LOC123051393 (A0A3B6D673)
